Organism: Aequorivita antarctica. Proteins placed by automatic annotation (unreviewed entries).

Member: dTDP-4-dehydrorhamnose 3,5-epimerase (EC 5.1.3.13). Genes: rfbC (ESU54_00820, A0A5C6Z553)
  dTDP-4-dehydro-6-deoxy-alpha-D-glucose = dTDP-4-dehydro-beta-L-rhamnose [RHEA:16969]
Member: dTDP-4-dehydrorhamnose reductase (EC 1.1.1.133). Genes: rfbD (ESU54_00825, A0A5C6Z3W3)
  dTDP-beta-L-rhamnose + NADP(+) = dTDP-4-dehydro-beta-L-rhamnose + NADPH + H(+) [RHEA:21796]

Pathway: dTDP-L-rhamnose biosynthesis (carbohydrate biosynthesis) in Aequorivita antarctica.
